Galactose metabolism in Lactobacillus sp.
Subsystem of Lactobacillus sp. Marseille-P3519 strain Marseille-P3519 (Tjmoutinho/Lactobacillus), a genome-scale metabolic model of Lactobacillus sp.. It holds 18 reactions and 12 genes.
The model file names no subsystems; reactions are grouped by the subsystem or pathway that their identifiers have in BiGG, VMH, KEGG or MetaCyc, so a group may be only a fragment of its pathway.

- H2O + Galactinol <=> Galactose + L-Inositol in the cytosol. 3-O-alpha-D-Galactosyl-1D-myo-inositol galactohydrolase (EC 3.2.1.22), encoded by 1926284_._3_._peg_._1644.
- H2O + Epimelibiose <=> Galactose + D-Mannose in the cytosol. Epimelibiose galactohydrolase (EC 3.2.1.22), encoded by 1926284_._3_._peg_._1644.
- H2O + Melibiose <=> D-Glucose + Galactose in the cytosol. melibiose galactohydrolase (EC 3.2.1.22), encoded by (1926284_._3_._peg_._1066 or 1926284_._3_._peg_._1796) or 1926284_._3_._peg_._1644.
- H2O + Galactosylglycerol <=> Glycerol + Galactose in the cytosol. Galactosylglycerol galactohydrolase (EC 3.2.1.22), encoded by 1926284_._3_._peg_._1644.
- ATP + Galactose <=> ADP + H+ + D-Galactose 1-phosphate in the cytosol. ATP:D-galactose 1-phosphotransferase (EC 2.7.1.6), encoded by 1926284_._3_._peg_._243.
- UTP + D-Galactose 1-phosphate <=> PPi + UDP-galactose in the cytosol. UTP:alpha-D-galactose-1-phosphate uridylyltransferase (EC 2.7.7.10), encoded by 1926284_._3_._peg_._242.
- UDP-glucose <=> UDP-galactose in the cytosol. UDPglucose 4-epimerase (EC 5.1.3.2), encoded by 1926284_._3_._peg_._650.
- UDP-galactose <=> UDP-D-galacto-1,4-furanose in the cytosol. UDP-D-galactopyranose furanomutase (EC 5.4.99.9), encoded by 1926284_._3_._peg_._1600 or 1926284_._3_._peg_._2041.
- H2O + Melibiitol <=> Galactose + Sorbitol in the cytosol. Melibiitol galactohydrolase (EC 3.2.1.22), encoded by 1926284_._3_._peg_._1644.
- 6-Phospho-D-galactose <=> D-Tagatose 6-phosphate in the cytosol. D-Galactose 6-phosphate ketol-isomerase (EC 5.3.1.26), encoded by 1926284_._3_._peg_._802.
- UTP + D-Tagatose 6-phosphate <=> UDP + H+ + D-Tagatose 1,6-biphosphate in the cytosol. UTP:D-Tagatose 6-phosphate 1-phosphotransferase (EC 2.7.1.11), encoded by 1926284_._3_._peg_._1455 or 1926284_._3_._peg_._1945.
- CTP + D-Tagatose 6-phosphate <=> H+ + CDP + D-Tagatose 1,6-biphosphate in the cytosol. CTP:D-Tagatose 6-phosphate 1-phosphotransferase (EC 2.7.1.11), encoded by 1926284_._3_._peg_._1455 or 1926284_._3_._peg_._1945.
- ATP + D-Tagatose 6-phosphate <=> ADP + H+ + D-Tagatose 1,6-biphosphate in the cytosol. ATP:D-tagatose-6-phosphate 1-phosphotransferase (EC 2.7.1.11, 2.7.1.144, 2.7.1.56), encoded by (1926284_._3_._peg_._1455 or 1926284_._3_._peg_._1945) or 1926284_._3_._peg_._243.
- ITP + D-Tagatose 6-phosphate <=> H+ + IDP + D-Tagatose 1,6-biphosphate in the cytosol. ITP:D-Tagatose 6-phosphate 1-phosphotransferase (EC 2.7.1.11), encoded by 1926284_._3_._peg_._1455 or 1926284_._3_._peg_._1945.
- H2O + Stachyose => Galactose + Melitose in the cytosol. a-galactosidase (stachyose) (EC 3.2.1.22), encoded by (1926284_._3_._peg_._1066 or 1926284_._3_._peg_._1796) or 1926284_._3_._peg_._1644.
- H2O + Melitose => Sucrose + Galactose in the cytosol. Raffinose galactohydrolase (EC 3.2.1.22), encoded by (1926284_._3_._peg_._1066 or 1926284_._3_._peg_._1796) or 1926284_._3_._peg_._1644.
- H2O + Sucrose => D-Glucose + D-Fructose in the cytosol. sucrose glucohydrolase (EC 3.2.1.10, 3.2.1.20, 3.2.1.48), encoded by 1926284_._3_._peg_._450.
- H2O + Manninotriose => Galactose + Melibiose in the cytosol. rxn03838 (EC 3.2.1.22), encoded by (1926284_._3_._peg_._1066 or 1926284_._3_._peg_._1796) or 1926284_._3_._peg_._1644.